Cytoskeleton organisation > nuclear dynamics > nuclear shape determination > regulatory factor (NEAP)
Miscanthus sinensis, MapMan bin assignment (PLAZA 5.0)

Identifier: 20.4.3.3
Parent bin: Cytoskeleton organisation > nuclear dynamics > nuclear shape determination

Genes assigned to this bin (3):
- Misin06G049200
- Misin17G037800
- Misin06G119300
